Organism: Sesamum indicum
Source: PlantRegMap
Method: promoter motif matches that lie in conserved elements or pass the FunTFBS conservation filter

Targets with a functional binding site (FunTFBS) (15):
LOC105155805, LOC105157574, LOC105159491, LOC105160054, LOC105160190, LOC105160735, LOC105166521, LOC105166624, LOC105167578, LOC105167623, LOC105172222, LOC105173316, LOC105173835, LOC105173954, LOC105174939

Targets with a motif in a conserved element (172):
LOC105155372, LOC105155386, LOC105155429, LOC105155432, LOC105155469, LOC105155495, LOC105155834, LOC105155903, LOC105155995, LOC105156638, LOC105156643, LOC105156836, LOC105156880, LOC105156910, LOC105157019, LOC105157028, LOC105157149, LOC105157192, LOC105157626, LOC105157660, LOC105157671, LOC105157778, LOC105157837, LOC105157926, LOC105157970,
LOC105158187, LOC105158340, LOC105158348, LOC105158531, LOC105158629, LOC105158671, LOC105159052, LOC105159214, LOC105159381, LOC105159558, LOC105159580, LOC105159650, LOC105159659, LOC105159759, LOC105159903, LOC105160180, LOC105160287, LOC105160688, LOC105160700, LOC105160854, LOC105160986, LOC105161115, LOC105161319, LOC105161321, LOC105161366,
LOC105161421, LOC105161447, LOC105161486, LOC105161854, LOC105161916, LOC105161917, LOC105162018, LOC105162428, LOC105162460, LOC105162461, LOC105162472, LOC105162486, LOC105162510, LOC105162713, LOC105163053, LOC105163272, LOC105163384, LOC105163563, LOC105163667, LOC105163686, LOC105163687, LOC105164277, LOC105164468, LOC105164636, LOC105165335,
LOC105165374, LOC105165406, LOC105165739, LOC105165772, LOC105165783, LOC105165843, LOC105166109, LOC105166159, LOC105166235, LOC105166278, LOC105166386, LOC105166583, LOC105166586, LOC105166777, LOC105167040, LOC105167202, LOC105167511, LOC105167640, LOC105167731, LOC105167751, LOC105167854, LOC105167957, LOC105167998, LOC105168090, LOC105168376,
LOC105168410, LOC105168560, LOC105168679, LOC105169043, LOC105169244, LOC105169308, LOC105169540, LOC105169946, LOC105170179, LOC105170258, LOC105170299, LOC105170477, LOC105170478, LOC105170517, LOC105170596, LOC105170626, LOC105170804, LOC105170805, LOC105171543, LOC105171735, LOC105172020, LOC105172105, LOC105172444, LOC105172517, LOC105172732,
LOC105172890, LOC105172905, LOC105173128, LOC105173480, LOC105173575, LOC105173829, LOC105173842, LOC105173863, LOC105173933, LOC105174264, LOC105175264, LOC105175324, LOC105175332, LOC105175343, LOC105175344, LOC105175411, LOC105175423, LOC105175448, LOC105175563, LOC105176225, LOC105176235, LOC105176322, LOC105176328, LOC105176743, LOC105176940,
LOC105177342, LOC105178164, LOC105178346, LOC105178374, LOC105178430, LOC105178479, LOC105178599, LOC105178627, LOC105179084, LOC105179169, LOC105179469, LOC105179538, LOC105179701, LOC105179915, tRNA-Arg, TRNAC-GCA, TRNAD-GUC, TRNAE-CUC, TRNAK-UUU, TRNAL-CAA, TRNAQ-UUG, TRNAS-CGA

Regulon: LOC105177048 targets
